Fructose and mannose metabolism - Candidatus Brocadia pituitae
KEGG pathway bpit00051
Organism: Candidatus Brocadia pituitae (Prokaryotes > Bacteria > Planctomycetota > Brocadia)
Derived from the reference map by orthology, which does not show that the pathway is active here.
Class: Metabolism > Carbohydrate metabolism

GDP-Man biosynthesis, Fru-6P => GDP-Man (module M01000, complete in this genome):
1) D-Fructose 6-phosphate <=> D-Mannose 6-phosphate. D-Mannose 6-phosphate <=> D-Fructose 6-phosphate (R00772, EC 5.3.1.8). Catalysed by mannose-1-phosphate guanylyltransferase / mannose-6-phosphate isomerase: BPIT_05870.
2) D-Mannose 6-phosphate <=> D-Mannose 1-phosphate (R01818, EC 5.4.2.8). Catalysed by phosphomannomutase: BPIT_03210.
3) D-Mannose 1-phosphate => GDP-mannose. GTP + D-Mannose 1-phosphate <=> Diphosphate + GDP-mannose (R00885, EC 2.7.7.13). Catalysed by mannose-1-phosphate guanylyltransferase / mannose-6-phosphate isomerase: BPIT_05870.

GDP-L-Fuc biosynthesis, GDP-Man => GDP-L-Fuc (module M01016, complete in this genome):
1) GDP-mannose => GDP-4-dehydro-6-deoxy-D-mannose. GDP-mannose <=> GDP-4-dehydro-6-deoxy-D-mannose + H2O (R00888, EC 4.2.1.47). Catalysed by GDPmannose 4,6-dehydratase: BPIT_05840.
2) GDP-4-dehydro-6-deoxy-D-mannose => GDP-L-fucose. GDP-L-fucose + NADP+ <=> GDP-4-dehydro-6-deoxy-D-mannose + NADPH + H+ (R05692, EC 1.1.1.271). Catalysed by GDP-L-fucose synthase: BPIT_11820, BPIT_20390.

Further reactions:
D-Fructose 6-phosphate => D-Fructose 1,6-bisphosphate. ATP + D-Fructose 6-phosphate <=> ADP + D-Fructose 1,6-bisphosphate (R00756, EC 2.7.1.11). Catalysed by ATP-dependent phosphofructokinase / diphosphate-dependent phosphofructokinase: BPIT_26740.
D-Fructose 1,6-bisphosphate => D-Fructose 6-phosphate. D-Fructose 1,6-bisphosphate + H2O <=> D-Fructose 6-phosphate + Orthophosphate (R00762, EC 3.1.3.11). Catalysed by fructose-1,6-bisphosphatase I: BPIT_14920.
D-Fructose 6-phosphate <=> D-Fructose 1,6-bisphosphate. Diphosphate + D-Fructose 6-phosphate <=> Orthophosphate + D-Fructose 1,6-bisphosphate (R00764, EC 2.7.1.90). Catalysed by ATP-dependent phosphofructokinase / diphosphate-dependent phosphofructokinase: BPIT_26740.
D-Fructose 1,6-bisphosphate <=> D-Glyceraldehyde 3-phosphate. D-Fructose 1,6-bisphosphate <=> Glycerone phosphate + D-Glyceraldehyde 3-phosphate (R01068, EC 4.1.2.13). Catalysed by fructose-bisphosphate aldolase, class II: BPIT_01060, BPIT_14910.
D-Glyceraldehyde 3-phosphate <=> Glycerone phosphate (R01015, EC 5.3.1.1). Catalysed by triosephosphate isomerase (TIM): BPIT_23060.
D-Fructose 1-phosphate <=> Glycerone phosphate + D-Glyceraldehyde (R02568, EC 4.1.2.13). Catalysed by fructose-bisphosphate aldolase, class II: BPIT_01060, BPIT_14910.
D-Sorbitol <=> D-Fructose. D-Sorbitol + NAD+ <=> D-Fructose + NADH + H+ (R00875, EC 1.1.1.14). Catalysed by L-iditol 2-dehydrogenase: BPIT_26070.
D-Allose 6-phosphate <=> D-Allulose 6-phosphate (R09030, EC 5.3.1.6). Catalysed by ribose 5-phosphate isomerase B: BPIT_08060.

Modules complete in this genome:
GDP-L-Fuc biosynthesis, GDP-Man => GDP-L-Fuc (M01016)
GDP-Man biosynthesis, Fru-6P => GDP-Man (M01000)
